N-acetylneuraminate degradation in Cohnella endophytica

Class: Amino-sugar metabolism. Proteins placed by automatic annotation (unreviewed entries).

Sub-pathway: D-fructose 6-phosphate from N-acetylneuraminate
Step 3 of 5: N-acylglucosamine-6-phosphate 2-epimerase (EC 5.1.3.9). Genes: nanE (D7Z26_17480, A0A494XUD4)
  an N-acyl-D-glucosamine 6-phosphate = an N-acyl-D-mannosamine 6-phosphate [RHEA:23932]
Step 5 of 5: glucosamine-6-phosphate deaminase (EC 3.5.99.6). Genes: nagB (D7Z26_26890, A0A494X7W8)
  alpha-D-glucosamine 6-phosphate + H2O = beta-D-fructose 6-phosphate + NH4(+) [RHEA:12172]
